A KEGG organism pathway
Organism: Sporosarcina ureilytica (Prokaryotes > Bacteria > Bacilli > Sporosarcina)
Derived from the reference map by orthology, which does not show that the pathway is active here.

Reaction sequence 1 (genes listed for only part of it)
(1) Acetyl-CoA <=> Acetoacetyl-CoA. 2 Acetyl-CoA <=> CoA + Acetoacetyl-CoA (R00238, EC 2.3.1.9). Catalysed by acetyl-CoA C-acetyltransferase: BI350_03410, BI350_07195, BI350_07210, BI350_12025, BI350_15755.
(2) Acetoacetyl-CoA + Acetyl-CoA => (S)-3-Hydroxy-3-methylglutaryl-CoA. Reaction R01978. No gene is listed for this step.
(3) (S)-3-Hydroxy-3-methylglutaryl-CoA => Acetoacetate + Acetyl-CoA. (S)-3-Hydroxy-3-methylglutaryl-CoA <=> Acetyl-CoA + Acetoacetate (R01360, EC 4.1.3.4). Catalysed by hydroxymethylglutaryl-CoA lyase: BI350_07655, BI350_12030.
(4) Acetoacetate <=> (R)-3-Hydroxybutanoate. (R)-3-Hydroxybutanoate + NAD+ <=> Acetoacetate + NADH + H+ (R01361, EC 1.1.1.30). Catalysed by 3-hydroxybutyrate dehydrogenase: BI350_08340.
(5) From the product of step 3: Acetoacetate => Acetone. Reaction R01366. No gene is listed for this step.

Further reactions
* Succinate semialdehyde => Succinate. Succinate semialdehyde + NAD+ + H2O <=> Succinate + NADH + H+ (R00713, EC 1.2.1.16). Catalysed by succinate-semialdehyde dehydrogenase / glutarate-semialdehyde dehydrogenase: gabD (BI350_16270).
* Succinate semialdehyde => Succinate. Succinate semialdehyde + NADP+ + H2O <=> Succinate + NADPH + H+ (R00714, EC 1.2.1.16, 1.2.1.79). Catalysed by succinate-semialdehyde dehydrogenase / glutarate-semialdehyde dehydrogenase: gabD.
* Acetoacetate <=> Acetoacetyl-CoA. Succinyl-CoA + Acetoacetate <=> Succinate + Acetoacetyl-CoA (R00410, EC 2.8.3.5). Catalysed by 3-oxoacid CoA-transferase subunit A: BI350_06265; 3-oxoacid CoA-transferase subunit B: BI350_06270.
* Succinate <=> Fumarate. Quinone + Succinate <=> Hydroquinone + Fumarate (R02164, EC 1.3.5.1). Catalysed by succinate dehydrogenase flavoprotein subunit: BI350_06955; succinate dehydrogenase iron-sulfur subunit: BI350_06960; succinate dehydrogenase cytochrome b subunit: BI350_06950.
* (R)-Malate <=> Pyruvate. (R)-Malate + NAD+ <=> Pyruvate + CO2 + NADH + H+ (R00215, EC 1.1.1.83). Catalysed by tartrate dehydrogenase/decarboxylase / D-malate dehydrogenase: BI350_08135.
* Pyruvate => (S)-2-Acetolactate. (S)-2-Acetolactate + CO2 <=> 2 Pyruvate (R00226, EC 2.2.1.6). Catalysed by acetolactate synthase I/II/III large subunit: BI350_16245; acetolactate synthase I/III small subunit: BI350_16240.
* Butanal => Butanoyl-CoA. Butanal + CoA + NAD+ <=> Butanoyl-CoA + NADH + H+ (R01172, EC 1.2.1.10). Catalysed by acetaldehyde dehydrogenase (acetylating): BI350_03495; acetaldehyde dehydrogenase: BI350_00160.
* Butanoyl-CoA <=> Butanoylphosphate. Butanoyl-CoA + Orthophosphate <=> CoA + Butanoylphosphate (R01174, EC 2.3.1.19). Catalysed by phosphate butyryltransferase: BI350_09850.
* Butanoyl-CoA => Crotonoyl-CoA. Butanoyl-CoA + FAD <=> FADH2 + Crotonoyl-CoA (R01175, EC 1.3.8.1). Catalysed by butyryl-CoA dehydrogenase: BI350_07825, BI350_15740.
* Crotonoyl-CoA <=> (S)-3-Hydroxybutanoyl-CoA. (S)-3-Hydroxybutanoyl-CoA <=> Crotonoyl-CoA + H2O (R03026, EC 4.2.1.150). Catalysed by short-chain-enoyl-CoA hydratase: BI350_13920.
* (S)-3-Hydroxybutanoyl-CoA <=> Acetoacetyl-CoA. (S)-3-Hydroxybutanoyl-CoA + NAD+ <=> Acetoacetyl-CoA + NADH + H+ (R01975, EC 1.1.1.35). Catalysed by 3-hydroxyacyl-CoA dehydrogenase: BI350_04790.
* (S)-3-Hydroxybutanoyl-CoA <=> Acetoacetyl-CoA. (S)-3-Hydroxybutanoyl-CoA + NADP+ <=> Acetoacetyl-CoA + NADPH + H+ (R01976, EC 1.1.1.157). Catalysed by 3-hydroxybutyryl-CoA dehydrogenase: BI350_07145, BI350_15750.
* (R)-3-Hydroxybutanoyl-CoA <=> Acetoacetyl-CoA. (R)-3-Hydroxybutanoyl-CoA + NADP+ <=> Acetoacetyl-CoA + NADPH + H+ (R01977, EC 1.1.1.36). Catalysed by acetoacetyl-CoA reductase: BI350_08210.
* (R)-3-Hydroxybutanoyl-CoA <=> Poly-beta-hydroxybutyrate. n (R)-3-Hydroxybutanoyl-CoA <=> Poly-beta-hydroxybutyrate + n CoA (R04254, EC 2.3.1.304). Catalysed by poly[(R)-3-hydroxyalkanoate] polymerase subunit PhaC: BI350_08205.
* Succinyl-CoA <=> Succinate. Succinyl-CoA + Acetate <=> Acetyl-CoA + Succinate (R10343, EC 2.8.3.18). Catalysed by succinyl-CoA:acetate CoA-transferase: BI350_01470.

The pathway described above: Butanoate metabolism - Sporosarcina ureilytica
KEGG pathway surl00650
Class: Metabolism > Carbohydrate metabolism
